EMBL GEMs Stackebrandtia nassauensis DSM 44728: Tyrosine metabolism
Organism: Stackebrandtia nassauensis DSM 44728
6 reactions and 4 genes.
The model file names no subsystems; reactions are grouped by the subsystem or pathway that their identifiers have in BiGG, VMH, KEGG or MetaCyc, so a group may be only a fragment of its pathway.

reaction | equation | compartment | EC | gene rule | PMID
34HPPOR: 4 Hydroxyphenylpyruvateoxygen oxidoreductase | 3-(4-Hydroxyphenyl)pyruvate + O2 -> CO2 + Homogentisate | cytosol | 1.13.11.27 | WP_013015576.1 | -
HGNTOR: Homogentisateoxygen 1 2 oxidoreductase  decyclizing | O2 + Homogentisate -> H+ + 4 Maleylacetoacetate | cytosol | 1.13.11.5 | WP_013021654.1 | -
MACACI: Maleylacetoacetate isomerase | 4 Maleylacetoacetate -> 4 Fumarylacetoacetate | cytosol | 5.2.1.2 | - | -
FUMAC: Fumarylacetoacetase | H2O + 4 Fumarylacetoacetate -> Acetoacetate + Fumarate + H+ | cytosol | 3.7.1.2 | WP_013021656.1 | -
5CM2HMUDI: 5 carboxymethyl 2 hydroxymuconate delta isomerase | 5-Carboxymethyl-2-hydroxymuconate -> 5-Carboxy-2-oxohept-3-enedioate | cytosol | 5.3.3.10 | - | -
HHDDI: 2-hydroxyhepta-2,4-diene-1,7-dioate isomerase | 2-Hydroxyhepta-2-4-dienedioate <-> 2-Oxohept-3-ene-1,7-dioate | cytosol | - | WP_013020262.1 | -

Genes: WP_013015576.1, WP_013021656.1, WP_013021654.1, WP_013020262.1